Clusters of the STRING functional association network
Organism: Selaginella moellendorffii
Each line gives the genes, then the name.

D8QPI3_SELML, GCP4, SPC97, SPC98-1, TUBG1, D8RJF2_SELML, D8S0W5_SELML, D8SBJ2_SELML, D8SKZ0_SELML, D8TB27_SELML, SPC98-2 -> Gamma-tubulin complex
GCP4, SPC98-1, TUBG1, D8S0W5_SELML, D8TB27_SELML -> Gamma-tubulin complex component protein
D8QZJ8_SELML, D8R5C1_SELML, D8REF6_SELML, D8RHZ6_SELML, D8S6C9_SELML, D8S779_SELML, D8SSN8_SELML, D8SW30_SELML, D8SZ05_SELML, D8TC92_SELML, D8TEJ1_SELML -> Mixed, incl. ZPR1 family, and Purine-rich element binding protein family
D8REF6_SELML, D8RHZ6_SELML, D8S6C9_SELML, D8SW30_SELML, D8TC92_SELML, D8TEJ1_SELML -> Mixed, incl. Purine-rich element binding protein family, and Putative transcription factor GTE, bromodomain
D8QZJ8_SELML, D8R5C1_SELML, D8S779_SELML, D8SSN8_SELML, D8SZ05_SELML -> ZPR1 family, and Domain in TBC and LysM domain containing proteins
D8QXD8_SELML, D8RLI5_SELML, D8RTS0_SELML, D8S3B3_SELML, D8SB20_SELML, D8SBP7_SELML, D8SE47_SELML, D8SIZ1_SELML, D8SWF8_SELML, D8T4L8_SELML, D8T5E2_SELML, D8T5Z6_SELML -> Mixed, incl. CLU domain, and GOLD domain superfamily
D8RLI5_SELML, D8RTS0_SELML, D8S3B3_SELML, D8SB20_SELML, D8SIZ1_SELML, D8T5E2_SELML -> CLU domain, and Spermine/spermidine synthase domain
D8QPN9_SELML, D8QQ92_SELML, NTMC2T2.2_1, D8QVT7_SELML, NTMC2T5_1, NTMC2T2.1_2, D8QZG8_SELML, D8RE28_SELML, NTMC2T3_1, D8REX4_SELML, D8RFS5_SELML, NTMC2T3_2, D8RJA5_SELML, D8RRX5_SELML, D8RT40_SELML, D8RWE2_SELML, D8RZD3_SELML, D8S6H9_SELML, D8S714_SELML, NTMC2T2.2_2, D8SCY9_SELML, D8SEY9_SELML, D8SJM0_SELML, D8SP77_SELML, D8SQI5_SELML, D8SU03_SELML, PP7A-1, PP7C-1, PP7B-1, NTMC2T5_2, D8SYT7_SELML, PP7A-2, PP7B-2, D8T775_SELML, D8TE38_SELML, D8TEP1_SELML -> Mixed, incl. Lipid transport, and Blue light signaling pathway
D8QPN9_SELML, D8QQ92_SELML, NTMC2T2.2_1, D8QVT7_SELML, NTMC2T5_1, NTMC2T2.1_2, D8QZG8_SELML, D8RE28_SELML, NTMC2T3_1, D8REX4_SELML, D8RFS5_SELML, NTMC2T3_2, D8RJA5_SELML, D8RRX5_SELML, D8RT40_SELML, D8RWE2_SELML, D8S6H9_SELML, D8S714_SELML, NTMC2T2.2_2, D8SEY9_SELML, D8SJM0_SELML, D8SP77_SELML, D8SQI5_SELML, D8SU03_SELML, PP7A-1, PP7B-1, NTMC2T5_2, PP7B-2 -> Mixed, incl. Lipid transport, and ATPase, vacuolar ER assembly factor, Vma12
D8QQ92_SELML, D8QVT7_SELML, NTMC2T5_1, NTMC2T3_1, D8REX4_SELML, NTMC2T3_2, D8RJA5_SELML, D8RRX5_SELML, D8RT40_SELML, D8S714_SELML, D8SJM0_SELML, D8SQI5_SELML, PP7A-1, PP7B-1, NTMC2T5_2, PP7B-2 -> Mixed, incl. Lipid transport, and ATPase, vacuolar ER assembly factor, Vma12
D8QQ92_SELML, D8REX4_SELML, D8RJA5_SELML, D8RT40_SELML, D8S714_SELML, D8SJM0_SELML, D8SQI5_SELML, PP7A-1, PP7B-1, PP7B-2 -> Mixed, incl. ATPase, vacuolar ER assembly factor, Vma12, and Blue light signaling pathway
D8QQ92_SELML, D8REX4_SELML, D8RJA5_SELML, D8SQI5_SELML, PP7B-1 -> Mixed, incl. Armadillo repeat protein ABAP1/ARIA, and ATPase, vacuolar ER assembly factor, Vma12
D8QPN9_SELML, NTMC2T2.2_1, NTMC2T2.1_2, D8QZG8_SELML, D8RE28_SELML, D8RFS5_SELML, D8RWE2_SELML, D8S6H9_SELML, NTMC2T2.2_2, D8SEY9_SELML, D8SP77_SELML, D8SU03_SELML -> Mixed, incl. phosphatidylinositol-3,4-bisphosphate phosphatase activity, and Synaptotagmin-like mitochondrial-lipid-binding domain
D8QPN9_SELML, NTMC2T2.2_1, D8S6H9_SELML, NTMC2T2.2_2, D8SEY9_SELML -> Regulation of cytoplasmic translation, and Synaptotagmin-like mitochondrial-lipid-binding domain
D8RNZ4_SELML, D8ST91_SELML, D8SXB4_SELML, D8T2A1_SELML, D8TAS2_SELML -> Uracil salvage, and UMP-CMP kinase
D8QZG8_SELML, D8RE28_SELML, D8RFS5_SELML, D8RWE2_SELML, D8SP77_SELML, D8SU03_SELML -> phosphatidylinositol-3,4-bisphosphate phosphatase activity, and Peptidase M41-like
D8RZD3_SELML, PP7C-1, D8SYT7_SELML, PP7A-2, D8T775_SELML, D8TE38_SELML, D8TEP1_SELML -> Mixed, incl. Storage vacuole, and NET domain
D8QNP8_SELML, D8QRC7_SELML, D8QXU6_SELML, D8QZK0_SELML, D8R2K6_SELML, D8R6W2_SELML, D8RDY3_SELML, D8REJ9_SELML, D8RJH6_SELML, D8RQ25_SELML, D8RQE8_SELML, D8RQF8_SELML, D8RUL3_SELML, D8RWA8_SELML, D8RX22_SELML, D8RZK0_SELML, D8S5M3_SELML, D8S9M1_SELML, D8SBH0_SELML, D8SH47_SELML, D8SMP2_SELML, D8ST55_SELML, D8STR2_SELML, D8SX31_SELML, D8T8M3_SELML, D8TEK0_SELML, D8TFF3_SELML -> Nucleoid, and TPX2 central domain
D8QNP8_SELML, D8QRC7_SELML, D8QZK0_SELML, D8R2K6_SELML, D8R6W2_SELML, D8RDY3_SELML, D8RJH6_SELML, D8RQ25_SELML, D8RQE8_SELML, D8RQF8_SELML, D8RWA8_SELML, D8RZK0_SELML, D8S9M1_SELML, D8SBH0_SELML, D8ST55_SELML, D8STR2_SELML, D8SX31_SELML, D8T8M3_SELML, D8TEK0_SELML, D8TFF3_SELML -> Nucleoid
D8QNP8_SELML, D8QRC7_SELML, D8QZK0_SELML, D8R2K6_SELML, D8R6W2_SELML, D8RDY3_SELML, D8RQ25_SELML, D8RQE8_SELML, D8RQF8_SELML, D8RWA8_SELML, D8RZK0_SELML, D8ST55_SELML, D8STR2_SELML, D8SX31_SELML, D8TEK0_SELML -> Nucleoid
D8QNP8_SELML, D8QZK0_SELML, D8RDY3_SELML, D8RQ25_SELML, D8RQF8_SELML, D8RWA8_SELML, D8RZK0_SELML, D8ST55_SELML, D8SX31_SELML, D8TEK0_SELML -> Mixed, incl. PLASTID TRANSCRIPTIONALLY ACTIVE protein 6, and Protein PLASTID TRANSCRIPTIONALLY ACTIVE 10
D8RDY3_SELML, D8RQF8_SELML, D8RWA8_SELML, D8ST55_SELML, D8SX31_SELML -> Mixed, incl. Protein PLASTID TRANSCRIPTIONALLY ACTIVE 10, and SAP domain
D8QXU6_SELML, D8REJ9_SELML, D8RUL3_SELML, D8RX22_SELML, D8S5M3_SELML, D8SMP2_SELML -> Mixed, incl. TPX2 central domain
D8QST1_SELML, D8QTL1_SELML, D8R535_SELML, D8R6C8_SELML, D8RBK7_SELML, D8RDI9_SELML, D8REI9_SELML, D8RF43_SELML, D8RI29_SELML, D8S0P4_SELML, D8S3W9_SELML, D8S4M5_SELML, D8SBR4_SELML, D8SDA5_SELML, D8SN89_SELML, D8SZP6_SELML, D8T2D1_SELML -> Mixed, incl. PRONE domain, and Mon2, C-terminal
D8R535_SELML, D8R6C8_SELML, D8RBK7_SELML, D8RDI9_SELML, D8REI9_SELML, D8RI29_SELML, D8S0P4_SELML, D8S3W9_SELML, D8S4M5_SELML, D8T2D1_SELML -> PRONE domain, and Regulation of vesicle fusion
D8R6C8_SELML, D8RDI9_SELML, D8RI29_SELML, D8S0P4_SELML, D8S4M5_SELML -> Regulation of vesicle fusion, and Protein oxidation
D8QTL1_SELML, D8RF43_SELML, D8SBR4_SELML, D8SDA5_SELML, D8SN89_SELML, D8SZP6_SELML -> Sec7/BIG1-like, C-terminal domain, and Leucine-rich repeat - CC (cysteine-containing) subfamily
D8QS77_SELML, D8QT36_SELML, SmCNGC5_1, D8R1D9_SELML, D8R2B4_SELML, SmCNGC5_2, SmCNGC6_1, D8RFS0_SELML, D8RFS2_SELML, SmCNGC6_2, D8RPA6_SELML, D8SM17_SELML, D8SP71_SELML, D8SP73_SELML, D8SSR8_SELML, D8SZ83_SELML, D8T3P5_SELML -> Mixed, incl. Peptidase M28 family, and cGMP binding
SmCNGC5_1, D8RFS0_SELML, D8RPA6_SELML, D8SM17_SELML, D8SP71_SELML -> Membralin, and cGMP binding
D8QNW2_SELML, D8QRR1_SELML, D8R6J3_SELML, D8RJ50_SELML, D8S0F0_SELML, D8S4F6_SELML, D8SB39_SELML, D8SCZ1_SELML -> UMP kinase activity, and Cytoophidium
D8QS77_SELML, D8QT36_SELML, D8R1D9_SELML, D8RFS2_SELML, D8SSR8_SELML, D8SZ83_SELML -> Cytochrome B561-related, and Peptidase M28 family
D8QMN7_SELML, D8QMY4_SELML, D8QPF7_SELML, D8QRG0_SELML, D8QSF1_SELML, D8QUJ1_SELML, D8QX15_SELML, D8QXD3_SELML, D8QY49_SELML, D8QYK8_SELML, D8R2T3_SELML, D8R6N7_SELML, D8R798_SELML, D8R7I6_SELML, D8RFE9_SELML, D8RGG8_SELML, D8RH76_SELML, D8RJE1_SELML, D8RM36_SELML, mBAC6, D8RQ31_SELML, D8RT50_SELML, D8RT72_SELML, D8RUV8_SELML, D8RV24_SELML, D8RVQ0_SELML, D8RVR9_SELML, D8RZJ4_SELML, D8S079_SELML, D8S2H4_SELML, D8S4A3_SELML, D8S521_SELML, D8S7A0_SELML, D8S7K9_SELML, D8S7P4_SELML, D8S7P5_SELML, D8SC44_SELML, D8SDK3_SELML, D8SE53_SELML, D8SGG7_SELML, D8SGV2_SELML, D8SL22_SELML, D8SNE9_SELML, D8SQJ4_SELML, D8SQL7_SELML, D8SRH1_SELML, D8SXV8_SELML, GT77C1-1, D8SZ25_SELML, D8T047_SELML, D8T177_SELML, D8T412_SELML, D8T413_SELML, GT77C1-2, D8T773_SELML, D8TBU8_SELML, D8TCS9_SELML, D8TE40_SELML -> Mixed, incl. Late endosome membrane, and Regulation of microtubule depolymerization
D8QMY4_SELML, D8QRG0_SELML, D8QSF1_SELML, D8QUJ1_SELML, D8QXD3_SELML, D8QY49_SELML, D8QYK8_SELML, D8R6N7_SELML, D8R798_SELML, D8RFE9_SELML, D8RGG8_SELML, D8RH76_SELML, D8RJE1_SELML, D8RM36_SELML, mBAC6, D8RQ31_SELML, D8RT50_SELML, D8RUV8_SELML, D8RV24_SELML, D8RVQ0_SELML, D8RVR9_SELML, D8RZJ4_SELML, D8S2H4_SELML, D8S4A3_SELML, D8S521_SELML, D8S7K9_SELML, D8SC44_SELML, D8SDK3_SELML, D8SE53_SELML, D8SGV2_SELML, D8SQJ4_SELML, D8T047_SELML, D8T177_SELML, D8T773_SELML, D8TBU8_SELML, D8TE40_SELML -> Mixed, incl. Munc13 homology 1, and Sorting nexin 2A/B
D8QMY4_SELML, D8QSF1_SELML, D8QUJ1_SELML, D8QXD3_SELML, D8QY49_SELML, D8QYK8_SELML, D8R6N7_SELML, D8RFE9_SELML, D8RGG8_SELML, D8RH76_SELML, D8RM36_SELML, mBAC6, D8RT50_SELML, D8RUV8_SELML, D8RVQ0_SELML, D8RVR9_SELML, D8S2H4_SELML, D8S4A3_SELML, D8S521_SELML, D8S7K9_SELML, D8SC44_SELML, D8SE53_SELML, D8SGV2_SELML, D8SQJ4_SELML, D8T177_SELML, D8T773_SELML, D8TBU8_SELML, D8TE40_SELML -> Mixed, incl. Sorting nexin 2A/B, and Munc13 homology 1
D8QMY4_SELML, D8QSF1_SELML, D8QUJ1_SELML, D8QXD3_SELML, D8QYK8_SELML, D8R6N7_SELML, D8RFE9_SELML, D8RGG8_SELML, D8RH76_SELML, mBAC6, D8RT50_SELML, D8RVQ0_SELML, D8RVR9_SELML, D8S2H4_SELML, D8S4A3_SELML, D8S521_SELML, D8SC44_SELML, D8SE53_SELML, D8SGV2_SELML, D8SQJ4_SELML, D8T177_SELML, D8T773_SELML, D8TE40_SELML -> Mixed, incl. Sorting nexin 2A/B, and Munc13 homology 1
D8QSF1_SELML, D8QUJ1_SELML, D8QXD3_SELML, D8R6N7_SELML, D8RGG8_SELML, D8RH76_SELML, mBAC6, D8RVQ0_SELML, D8S4A3_SELML, D8S521_SELML, D8SC44_SELML, D8SE53_SELML, D8SGV2_SELML, D8T177_SELML, D8T773_SELML, D8TE40_SELML -> Mixed, incl. Sorting nexin 2A/B, and MCAfunc domain
D8QSF1_SELML, D8QUJ1_SELML, D8QXD3_SELML, D8R6N7_SELML, D8RH76_SELML, mBAC6, D8S4A3_SELML, D8SGV2_SELML, D8T773_SELML, D8TE40_SELML -> Mixed, incl. Sorting nexin 2A/B, and S-adenosyl-L-methionine transport
D8R6N7_SELML, D8RH76_SELML, D8S4A3_SELML, D8SGV2_SELML, D8T773_SELML -> Sorting nexin 2A/B, and Response to iron ion
D8QYK8_SELML, D8RFE9_SELML, D8RT50_SELML, D8RVR9_SELML, D8S2H4_SELML, D8SQJ4_SELML -> Coatomer subunit zeta, and Protein RETICULATA-related
D8QMN7_SELML, D8QPF7_SELML, D8QX15_SELML, D8R2T3_SELML, D8R7I6_SELML, D8RT72_SELML, D8S079_SELML, D8S7A0_SELML, D8S7P4_SELML, D8S7P5_SELML, D8SGG7_SELML, D8SL22_SELML, D8SNE9_SELML, D8SQL7_SELML, D8SRH1_SELML, D8SXV8_SELML, GT77C1-1, D8SZ25_SELML, D8T412_SELML, D8T413_SELML, GT77C1-2, D8TCS9_SELML -> Mixed, incl. Regulation of microtubule depolymerization, and Regulator of MON1-CCZ1 complex
